AGORA2 Ruminococcus bicirculans 80 3: Urea cycle
Organism: Ruminococcus bicirculans 80 3
5 reactions and 4 genes.

1. N-acetylglutamate synthase (ACGS), EC 2.3.1.1
   Acetyl-CoA + L-glutamate -> N-acetyl-L-glutamate(2-) + Coenzyme A + proton  (cytosol)
   Genes: 1160721.6.peg.1673
   MetaNetX MNXR30582

2. N-acetyl-g-glutamyl-phosphate reductase (AGPR), EC 1.2.1.38
   2-acetamido-5-oxopentanoate + Nicotinamide adenine dinucleotide phosphate + hydrogenphosphate <-> N-acetyl-L-gamma-glutamyl phosphate(3-) + proton + Nicotinamide adenine dinucleotide phosphate - reduced  (cytosol)
   Genes: 1160721.6.peg.1672
   MetaNetX MNXR571

3. L-Glutamate 5-Semialdehyde Dehydratase (Spontaneous) (G5SADs)
   L-Glutamate 5-semialdehyde -> 1-Pyrroline-5-carboxylate + Water + proton  (cytosol)
   Rhea 28237; KEGG R03314; MetaNetX MNXR99897

4. ornithine carbamoyltransferase (OCBT), EC 2.1.3.3
   Carbamoyl phosphate + Ornithine <-> L-citrulline + proton + hydrogenphosphate  (cytosol)
   Genes: 1160721.6.peg.1676
   MetaNetX MNXR51003

5. Spermidine Synthase (SPMS), EC 2.5.1.16
   S-Adenosylmethioninamine + Putrescine -> 5-Methylthioadenosine + proton + Spermidine  (cytosol)
   Genes: 1160721.6.peg.1092
   KEGG R01920; MetaNetX MNXR95860